Phenylalanine, tyrosine and tryptophan biosynthesis in unclassified Oscillibacter (metagenomic species pangenome msp_1251)
Subsystem of Gut microbiome atlas model msp_1251, a genome-scale metabolic model of unclassified Oscillibacter (metagenomic species pangenome msp_1251). It holds 13 reactions.
The model file names no subsystems; reactions are grouped by the subsystem or pathway that their identifiers have in BiGG, VMH, KEGG or MetaCyc, so a group may be only a fragment of its pathway.

1. L-Serine hydro-lyase (adding indoleglycerol-phosphate) (rxn00474), EC 4.2.1.20
   L-Serine + indol -> H2O + L-Tryptophan  (cytosol)

2. L-Arogenate hydro-lyase (decarboxylating) (rxn00490), EC 4.2.1.51, 4.2.1.91
   H+ + Pretyrosine -> H2O + CO2 + L-Phenylalanine  (cytosol)

3. Phosphoenolpyruvate:D-erythrose-4-phosphate (rxn01332), EC 2.5.1.54, 4.1.2.15
   H2O + Phosphoenolpyruvate + D-Erythrose4-phosphate -> Phosphate + H+ + DAHP  (cytosol)

4. 2-Dehydro-3-deoxy-D-arabino-heptonate 7-phosphate phosphate-lyase (rxn02212), EC 4.2.3.4, 4.6.1.3
   DAHP -> Phosphate + H+ + 5-Dehydroquinate  (cytosol)

5. 3-Dehydroquinate hydro-lyase (rxn02213), EC 4.2.1.10
   5-Dehydroquinate -> H2O + 3-Dehydroshikimate  (cytosol)

6. Shikimate:NADP+ 5-oxidoreductase (rxn01740), EC 1.1.1.25, 1.1.1.282
   NADP + Shikimate <-> NADPH + H+ + 3-Dehydroshikimate  (cytosol)

7. (1S,2R)-1-C-(indol-3-yl)glycerol 3-phosphate (rxn01682), EC 4.1.2.8, 4.2.1.20
   Glyceraldehyde3-phosphate + indol -> Indoleglycerol phosphate  (cytosol)

8. ATP:shikimate 3-phosphotransferase (rxn01739), EC 2.7.1.71
   ATP + Shikimate -> ADP + 3-phosphoshikimate  (cytosol)

9. Phosphoenolpyruvate:3-phosphoshikimate (rxn02476), EC 2.5.1.19
   Phosphoenolpyruvate + 3-phosphoshikimate <-> Phosphate + H+ + 5-O--1-Carboxyvinyl-3-phosphoshikimate  (cytosol)

10. 5-O-(1-Carboxyvinyl)-3-phosphoshikimate phosphate-lyase (rxn01255), EC 4.2.3.5
   5-O--1-Carboxyvinyl-3-phosphoshikimate -> Phosphate + H+ + Chorismate  (cytosol)

11. Chorismate pyruvatemutase (rxn01256), EC 5.4.99.5
   Chorismate -> Prephenate  (cytosol)

12. Prephenate hydro-lyase (decarboxylating) (rxn01000), EC 4.2.1.51, 4.2.1.91
   H+ + Prephenate -> H2O + CO2 + Phenylpyruvate  (cytosol)

13. Prephenate:NAD+ oxidoreductase(decarboxylating) (rxn01268), EC 1.3.1.12, 1.3.1.43, 1.3.1.52
   NAD + Prephenate -> NADH + CO2 + p-hydroxyphenylpyruvate  (cytosol)